Predicted complex CARM1-TICAM1
Organism: Homo sapiens
Complex Portal accession: CPX-12022

Components:
- CARM1 (Histone-arginine methyltransferase CARM1, UniProt Q86X55)
- TICAM1 (TIR domain-containing adapter molecule 1, UniProt Q8IUC6)

hu.MAP: huMAP3_04240.1
Evidence: machine learning method evidence used in automatic assertion (ECO:0008004)